A KEGG organism pathway
Organism: Stieleria neptunia (Prokaryotes > Bacteria > Planctomycetota > Stieleria)
Derived from the reference map by orthology, which does not show that the pathway is active here.

Reaction sequence 1
Step 1: L-Glutamate => L-Glutamyl-tRNA(Glu). tRNA(Glu) + L-Glutamate + ATP <=> L-Glutamyl-tRNA(Glu) + Diphosphate + AMP (R05578, EC 6.1.1.17). Catalysed by glutamyl-tRNA synthetase: gltX_1 (Enr13x_34990), gltX_2 (Enr13x_77920).
Step 2: L-Glutamyl-tRNA(Glu) => (S)-4-Amino-5-oxopentanoate. L-Glutamyl-tRNA(Glu) + NADPH + H+ <=> (S)-4-Amino-5-oxopentanoate + tRNA(Glu) + NADP+ (R04109, EC 1.2.1.70). Catalysed by glutamyl-tRNA reductase: hemA (Enr13x_79000).
Step 3: (S)-4-Amino-5-oxopentanoate => 5-Aminolevulinate. 5-Aminolevulinate <=> (S)-4-Amino-5-oxopentanoate (R02272, EC 5.4.3.8). Catalysed by glutamate-1-semialdehyde 2,1-aminomutase: hemL (Enr13x_31300), kat (Enr13x_38720).
Step 4: 5-Aminolevulinate => Porphobilinogen. 2 5-Aminolevulinate <=> Porphobilinogen + 2 H2O (R00036, EC 4.2.1.24). Catalysed by porphobilinogen synthase: hemB (Enr13x_27500).
Step 5: Porphobilinogen => Hydroxymethylbilane. 4 Porphobilinogen + H2O <=> Hydroxymethylbilane + 4 Ammonia (R00084, EC 2.5.1.61). Catalysed by hydroxymethylbilane synthase: hemC (Enr13x_50610).
Step 6: Hydroxymethylbilane => Uroporphyrinogen III. Hydroxymethylbilane <=> Uroporphyrinogen III + H2O (R03165, EC 4.2.1.75). Catalysed by uroporphyrinogen III methyltransferase / synthase: nasF (Enr13x_00130).
Step 7: Uroporphyrinogen III => Coproporphyrinogen III. Uroporphyrinogen III <=> Coproporphyrinogen III + 4 CO2 (R03197, EC 4.1.1.37). Catalysed by uroporphyrinogen decarboxylase: hemE (Enr13x_51020).
Step 8: Coproporphyrinogen III => Protoporphyrinogen IX. Coproporphyrinogen III + 2 S-Adenosyl-L-methionine <=> Protoporphyrinogen IX + 2 CO2 + 2 L-Methionine + 2 5'-Deoxyadenosine (R06895, EC 1.3.98.3). Catalysed by oxygen-independent coproporphyrinogen III oxidase: hemN_2 (Enr13x_43630).
Step 9: Protoporphyrinogen IX => Protoporphyrin. Protoporphyrinogen IX + 3 Oxygen <=> Protoporphyrin + 3 Hydrogen peroxide (R03222, EC 1.3.3.4). Catalysed by protoporphyrinogen/coproporphyrinogen III oxidase: hemY_1 (Enr13x_22830), hemY_2 (Enr13x_57900), hemY_3 (Enr13x_69670). Alternatively: Protoporphyrinogen IX + 3 Quinone <=> Protoporphyrin + 3 Hydroquinone (R09489, EC 1.3.5.3). Catalysed by menaquinone-dependent protoporphyrinogen oxidase: hemG (Enr13x_41870).
Step 10: Protoporphyrin => Heme. Protoporphyrin + Fe2+ <=> Heme + 2 H+ (R00310, EC 4.98.1.1). Catalysed by protoporphyrin/coproporphyrin ferrochelatase: hemH (Enr13x_78100).

Reaction sequence 2
Step 1: L-Glutamyl-tRNA(Glu) => (S)-4-Amino-5-oxopentanoate. Reaction R04109 (hemA), as in step 2 of reaction sequence 1.
Step 2: (S)-4-Amino-5-oxopentanoate => 5-Aminolevulinate. Reaction R02272 (hemL, kat), as in step 3 of reaction sequence 1.
Step 3: 5-Aminolevulinate => Porphobilinogen. Reaction R00036 (hemB), as in step 4 of reaction sequence 1.
Step 4: Porphobilinogen => Hydroxymethylbilane. Reaction R00084 (hemC), as in step 5 of reaction sequence 1.
Step 5: Hydroxymethylbilane => Uroporphyrinogen III. Reaction R03165 (nasF), as in step 6 of reaction sequence 1.
Step 6: Uroporphyrinogen III => Coproporphyrinogen III. Reaction R03197 (hemE), as in step 7 of reaction sequence 1.
Step 7: Coproporphyrinogen III => Coproporphyrin III. Coproporphyrinogen III + 3 Oxygen <=> Coproporphyrin III + 3 Hydrogen peroxide (R04178, EC 1.3.3.15). Catalysed by protoporphyrinogen/coproporphyrinogen III oxidase: hemY_1, hemY_2, hemY_3.
Step 8: Coproporphyrin III => Fe-coproporphyrin III. Fe-coproporphyrin III + 2 H+ <=> Coproporphyrin III + Fe2+ (R11329, EC 4.99.1.9). Catalysed by protoporphyrin/coproporphyrin ferrochelatase: hemH.
Step 9: Fe-coproporphyrin III => Heme. Fe-coproporphyrin III + 2 Hydrogen peroxide <=> Heme + 2 CO2 + 4 H2O (R11522, EC 1.3.98.5). Catalysed by hydrogen peroxide-dependent heme synthase: Enr13x_64260.

Further reactions
* Uroporphyrinogen III => Precorrin 2. 2 S-Adenosyl-L-methionine + Uroporphyrinogen III <=> 2 S-Adenosyl-L-homocysteine + Precorrin 2 (R03194, EC 2.1.1.107). Catalysed by uroporphyrinogen III methyltransferase / synthase: nasF.
* Sirohydrochlorin => Cobalt-sirohydrochlorin. Sirohydrochlorin + Cobalt ion <=> Cobalt-sirohydrochlorin + 2 H+ (R05807, EC 4.99.1.3). Catalysed by sirohydrochlorin cobaltochelatase: cbiX (Enr13x_15530).
* Cob(II)yrinate a,c diamide => Adenosyl cobyrinate a,c diamide. 2 ATP + 2 Cob(II)yrinate a,c diamide + [Reduced NADPH---hemoprotein reductase] <=> 2 Triphosphate + 2 Adenosyl cobyrinate a,c diamide + [Oxidized NADPH---hemoprotein reductase] (R12184, EC 2.5.1.17). Catalysed by cob(I)alamin adenosyltransferase: yvqK (Enr13x_69280).
* Fe-coproporphyrin III => Heme. Fe-coproporphyrin III + 2 S-Adenosyl-L-methionine <=> Heme + 2 CO2 + 2 5'-Deoxyadenosine + 2 L-Methionine (R12002, EC 1.3.98.6). Catalysed by AdoMet-dependent heme synthase: albA (Enr13x_57910).
* Cob(I)yrinate a,c diamide => Adenosyl cobyrinate a,c diamide. Cob(I)yrinate a,c diamide + ATP <=> Adenosyl cobyrinate a,c diamide + Triphosphate (R05220, EC 2.5.1.17). Catalysed by cob(I)alamin adenosyltransferase: yvqK.
* Uroporphyrinogen I => Coproporphyrinogen I. Uroporphyrinogen I <=> Coproporphyrinogen I + 4 CO2 (R04972, EC 4.1.1.37). Catalysed by uroporphyrinogen decarboxylase: hemE.
* Protoporphyrin => Magnesium protoporphyrin. ATP + Protoporphyrin + Magnesium cation + H2O <=> ADP + Orthophosphate + Magnesium protoporphyrin + 2 H+ (R03877, EC 6.6.1.1). Catalysed by magnesium chelatase subunit I: Enr13x_68790.
* Fe2+ => Fe3+. Oxygen + 4 Fe2+ + 4 H+ <=> 4 Fe3+ + 2 H2O (R00078, EC 1.16.3.1). Catalysed by bacterioferritin: bfr (Enr13x_08320), Enr13x_75530.
* Heme => Heme O. Heme + H2O + trans,trans-Farnesyl diphosphate <=> Heme O + Diphosphate (R07411, EC 2.5.1.141). Catalysed by heme o synthase: ctaB1 (Enr13x_65990).
* Heme O => Heme A. Heme O + H2O + 2 Acceptor <=> Heme A + 2 Reduced acceptor (R07412, EC 1.17.99.9). Catalysed by heme a synthase: ctaA (Enr13x_66000).
* Cob(I)alamin => Cobamide coenzyme. ATP + Cob(I)alamin <=> Triphosphate + Cobamide coenzyme (R01492, EC 2.5.1.17). Catalysed by cob(I)alamin adenosyltransferase: yvqK.
* Cobinamide => Adenosyl cobinamide. ATP + Cobinamide <=> Triphosphate + Adenosyl cobinamide (R07268, EC 2.5.1.17). Catalysed by cob(I)alamin adenosyltransferase: yvqK.

Name of this pathway: Porphyrin metabolism - Stieleria neptunia
KEGG pathway snep00860
Class: Metabolism > Metabolism of cofactors and vitamins

Porphyrins are a group of chemical compounds with the backbone ring structure consisting of four linked pyrrole units. Metal complexes of porphyrins, as well as those of corrinoids with the one-carbon shorter ring structure, play important biological roles. They include iron-containing heme, magnesium-containing chlorophyll, nickel-containing coenzyme F430 and cobalt-containing cobamide (such as vitamin B12 coenzyme) as shown in this map.

Modules complete in this genome
* Heme biosynthesis, plants and bacteria, glutamate => heme (M00121)
* Heme biosynthesis, bacteria, glutamyl-tRNA => coproporphyrin III => heme (M00926)
